Carnitine biosynthesis in Oxyruncus cristatus

Class: Amine and polyamine biosynthesis. Proteins placed by automatic annotation (unreviewed entries).

Member: trimethyllysine dioxygenase (EC 1.14.11.8). Genes: Tmlhe (OXYCRI_R02708, A0A7L0ZXJ3)
  N(6),N(6),N(6)-trimethyl-L-lysine + 2-oxoglutarate + O2 = (3S)-3-hydroxy-N(6),N(6),N(6)-trimethyl-L-lysine + succinate + CO2 [RHEA:14181]
Member: gamma-butyrobetaine dioxygenase (EC 1.14.11.1). Genes: Bbox1 (OXYCRI_R07209, A0A7L0ZF11)
  4-(trimethylamino)butanoate + 2-oxoglutarate + O2 = carnitine + succinate + CO2 [RHEA:24028]
